Organism: Candidatus Vecturithrix granuli. Proteins placed by automatic annotation (unreviewed entries).

Sub-pathway: nicotinate D-ribonucleotide from nicotinate
Step 1 of 1: nicotinate phosphoribosyltransferase (EC 6.3.4.21). Genes: U27_04208 (A0A081BY38)
  5-phospho-alpha-D-ribose 1-diphosphate + nicotinate + ATP + H2O = nicotinate beta-D-ribonucleotide + ADP + phosphate + diphosphate [RHEA:36163]

Sub-pathway: deamido-NAD(+) from nicotinate D-ribonucleotide
Step 1 of 1: nicotinate-nucleotide adenylyltransferase (EC 2.7.7.18). Genes: nadD (U27_02361, A0A0S6W777)
  nicotinate beta-D-ribonucleotide + ATP + H(+) = deamido-NAD(+) + diphosphate [RHEA:22860]

Sub-pathway: NAD(+) from deamido-NAD(+) (L-Gln route)
Step 1 of 1: NAD(+) synthase (glutamine-hydrolyzing) (EC 6.3.5.1). Genes: nadE (U27_00803, A0A081C8K0)
  deamido-NAD(+) + L-glutamine + ATP + H2O = L-glutamate + AMP + diphosphate + NAD(+) + H(+) [RHEA:24384]

Pathway: NAD(+) biosynthesis (cofactor biosynthesis) in Candidatus Vecturithrix granuli.
